MapMan bin: mitochondrial electron transport / ATP synthesis > cytochrome c oxidase
Species: Eucalyptus grandis
Database: MapMan bin assignment (MapMan 3, Phytozome 201)
Identifier: 9.7
Parent bin: mitochondrial electron transport / ATP synthesis

Genes assigned to this bin (17):
- LOC104415806 (protein SCO1 homolog 2, mitochondrial)
- EUGRSUZ_I01853
- XM_030623953.1
- LOC104433732 (uncharacterized LOC104433732)
- YP_009243659.1
- LOC104422625 (putative cytochrome c oxidase subunit 5C-4)
- LOC104422191 (cytochrome c oxidase assembly protein COX11, mitochondrial)
- EUGRSUZ_E01613
- XM_030640793.1
- EUGRSUZ_E00322
- LOC104423154 (cytochrome c oxidase subunit 5b-2, mitochondrial)
- LOC104426822 (cytochrome c oxidase subunit 5C-2)
- EUGRSUZ_B00986
- XM_030637701.1
- LOC104449471 (cytochrome c oxidase subunit 5b-1, mitochondrial)
- LOC104444511 (cytochrome c oxidase assembly protein COX19)
- LOC104416204 (cytochrome c oxidase subunit 6b-1)
